One subsystem of EMBL GEMs Meiothermus rufus DSM 22234, a genome-scale metabolic model of Meiothermus rufus DSM 22234: 37 reactions and 24 genes.
The model file names no subsystems; reactions are grouped by the subsystem or pathway that their identifiers have in BiGG, VMH, KEGG or MetaCyc, so a group may be only a fragment of its pathway.

1. Chloride transport out via proton antiport (2:1) (periplasm)
   H+ [cytosol] + 2 Chloride [periplasm] → 2 Chloride [cytosol] + H+ [periplasm]
   Genes: WP_027883198.1

2. Cuprous Oxidase (Cu+1), EC 1.16.3
   4 Cu+ + 4 H+ + O2 → 4 Cu2+ + 2 H2O  (periplasm)
   Genes: WP_027883190.1

3. Copper transport in via permease (no H+)
   Cu2+ [periplasm] → Cu2+ [cytosol]
   Genes: WP_027881438.1

4. Copper (Cu+2) ABC transporter (periplasm), EC 3.6.3.4
   ATP [cytosol] + Cu2+ [cytosol] + H2O [cytosol] → ADP [cytosol] + H+ [cytosol] + Phosphate [cytosol] + Cu2+ [periplasm]
   Genes: WP_027883367.1 or WP_084640433.1

5. Fe-enterobactin transport via ABC system (periplasm), EC 3.6.3.34
   ATP [cytosol] + H2O [cytosol] + Fe-enterobactin [periplasm] → ADP [cytosol] + Fe-enterobactin [cytosol] + H+ [cytosol] + Phosphate [cytosol]

6. Fe-enterobactin reduction (Fe(III)-unloading)
   Flavin adenine dinucleotide reduced + 2 Fe-enterobactin → 2 Enterochelin + Flavin adenine dinucleotide oxidized + 2 Fe2+ + 2 H+  (cytosol)

7. Iron (Fe+2) transport out via proton antiport (periplasm)
   Fe2+ [cytosol] + H+ [periplasm] → H+ [cytosol] + Fe2+ [periplasm]
   Genes: WP_027882053.1

8. Iron (II) transport via ABC system (periplasm)
   ATP [cytosol] + H2O [cytosol] + Fe2+ [periplasm] → ADP [cytosol] + Fe2+ [cytosol] + H+ [cytosol] + Phosphate [cytosol]
   Genes: WP_027882436.1 or WP_027883291.1

9. Iron (+2) transport in via permease (no H+)
   Fe2+ [periplasm] → Fe2+ [cytosol]
   Genes: WP_027881438.1

10. Ferroxidase, EC 1.16.3.1
   4 Fe2+ + 4 H+ + O2 → 4 Fe3+ + 2 H2O  (periplasm)
   Genes: WP_027883190.1

11. Enterochelin transport (secretion periplasm)
   Enterochelin [periplasm] + H+ [periplasm] → H+ [cytosol] + Enterochelin [extracellular space]

12. Mercury (Hg+2) ABC transporter (periplasm)
   ATP [cytosol] + H2O [cytosol] + Hg2+ [cytosol] → ADP [cytosol] + H+ [cytosol] + Phosphate [cytosol] + Hg2+ [periplasm]
   Genes: WP_027883367.1

13. Mercury (Hg+2) transport out via proton antiport (periplasm)
   Hg2+ [cytosol] + H+ [periplasm] → H+ [cytosol] + Hg2+ [periplasm]
   Genes: WP_027882053.1

14. Magnesium (Mg+2) ABC transporter (ubtake, periplasm), EC 3.6.3.2
   ATP [cytosol] + H2O [cytosol] + Magnesium [periplasm] → ADP [cytosol] + H+ [cytosol] + Magnesium [cytosol] + Phosphate [cytosol]
   Genes: WP_036271081.1 or WP_084640384.1

15. Molybdate transport via ABC system (periplasm), EC 3.6.3.29
   ATP [cytosol] + H2O [cytosol] + Molybdate [periplasm] → ADP [cytosol] + H+ [cytosol] + Molybdate [cytosol] + Phosphate [cytosol]
   Genes: WP_027881444.1 and WP_027882517.1 and WP_051195737.1

16. Ammonia reversible transport (periplasm)
   Ammonium [periplasm] ⇌ Ammonium [cytosol]
   Genes: WP_051195636.1 (can also be spontaneous)

17. O2 transport via diffusion (periplasm)
   O2 [periplasm] ⇌ O2 [cytosol]
   Genes: none (spontaneous)

18. Phosphate transport via ABC system (uptake, periplasm), EC 3.6.3.27
   ATP [cytosol] + H2O [cytosol] + Phosphate [periplasm] → ADP [cytosol] + H+ [cytosol] + 2 Phosphate [cytosol]
   Genes: WP_027882449.1 and WP_036270441.1 and WP_051195731.1 and WP_084640396.1

19. Sulfate transport via ABC system (periplasm), EC 3.6.3.25
   ATP [cytosol] + H2O [cytosol] + Sulfate [periplasm] → ADP [cytosol] + H+ [cytosol] + Phosphate [cytosol] + Sulfate [cytosol]
   Genes: WP_027881444.1 and WP_027882517.1 and WP_051195737.1

20. Cadmium (Cd+2) ABC transporter (periplasm), EC 3.6.3.46
   ATP [cytosol] + Cadmium [cytosol] + H2O [cytosol] → ADP [cytosol] + H+ [cytosol] + Phosphate [cytosol] + Cadmium [periplasm]
   Genes: WP_027883367.1

21. Cadmium (+2) transport in via permease (no H+)
   Cadmium [periplasm] → Cadmium [cytosol]
   Genes: WP_027881438.1

22. Cadmium (Cd+2) transport out via proton antiport (periplasm)
   Cadmium [cytosol] + H+ [periplasm] → H+ [cytosol] + Cadmium [periplasm]
   Genes: WP_027882053.1

23. Cobalt (Co+2) ABC transporter (periplasm)
   ATP [cytosol] + Co2+ [cytosol] + H2O [cytosol] → ADP [cytosol] + H+ [cytosol] + Phosphate [cytosol] + Co2+ [periplasm]
   Genes: WP_027883012.1 or WP_027883367.1

24. Cobalt transport in via permease (no H+)
   Co2+ [periplasm] → Co2+ [cytosol]
   Genes: WP_027881438.1

25. Cobalt (Co+2) transport out via proton antiport (periplasm)
   Co2+ [cytosol] + H+ [periplasm] → H+ [cytosol] + Co2+ [periplasm]
   Genes: WP_027882053.1

26. Potassium transport in via proton symport (periplasm)
   H+ [periplasm] + Potassium [periplasm] → H+ [cytosol] + Potassium [cytosol]
   Genes: WP_027883133.1

27. Potassium transport out via proton antiport (periplasm)
   Potassium [cytosol] + H+ [periplasm] → H+ [cytosol] + Potassium [periplasm]
   Genes: WP_027883207.1

28. Manganese (Mn+2) transport out via proton antiport (periplasm)
   Mn2+ [cytosol] + H+ [periplasm] → H+ [cytosol] + Mn2+ [periplasm]
   Genes: WP_027882053.1

29. Manganese transport in via permease (no H+)
   Mn2+ [periplasm] → Mn2+ [cytosol]
   Genes: WP_027881438.1

30. Manganese Mn2 transport via ABC system periplasm, EC 3.6.3.35
   ATP [cytosol] + H2O [cytosol] + Mn2+ [periplasm] → ADP [cytosol] + H+ [cytosol] + Mn2+ [cytosol] + Phosphate [cytosol]
   Genes: WP_027881608.1 and WP_027881609.1 and WP_027882748.1

31. Nickle (Ni+2) ABC transporter (periplasm), EC 3.6.3.24
   ATP [cytosol] + H2O [cytosol] + Nickel [cytosol] → ADP [cytosol] + H+ [cytosol] + Phosphate [cytosol] + Nickel [periplasm]
   Genes: WP_027883367.1

32. Nickel (+2) transport in via permease (no H+)
   Nickel [periplasm] → Nickel [cytosol]

33. Nickle (Ni+2) transport out via proton antiport (periplasm)
   Nickel [cytosol] + H+ [periplasm] → H+ [cytosol] + Nickel [periplasm]
   Genes: WP_027882053.1

34. Zinc (Zn+2) ABC transporter, efflux (periplasm), EC 3.6.3.5
   ATP [cytosol] + H2O [cytosol] + Zinc [cytosol] → ADP [cytosol] + H+ [cytosol] + Phosphate [cytosol] + Zinc [periplasm]
   Genes: WP_027883367.1

35. Zinc transport in via permease (no H+)
   Zinc [periplasm] → Zinc [cytosol]
   Genes: WP_027881438.1

36. Zinc (Zn+2) transport out via proton antiport (periplasm)
   Zinc [cytosol] + H+ [periplasm] → H+ [cytosol] + Zinc [periplasm]
   Genes: WP_027882053.1

37. Zinc (Zn+2) transport via ABC system (periplasm), EC 3.6.3.5
   ATP [cytosol] + H2O [cytosol] + Zinc [periplasm] → ADP [cytosol] + H+ [cytosol] + Phosphate [cytosol] + Zinc [cytosol]
   Genes: WP_027881608.1 and WP_027881609.1 and WP_027882748.1

Genes: WP_027883367.1, WP_027882053.1, WP_027881438.1, WP_027883198.1, WP_027883012.1, WP_027883190.1, WP_084640433.1, WP_027882436.1, WP_027883291.1, WP_027883133.1, WP_027883207.1, WP_036271081.1, WP_084640384.1, WP_027881608.1, WP_027881609.1, WP_027882748.1, WP_027881444.1, WP_027882517.1, WP_051195737.1, WP_051195636.1, WP_027882449.1, WP_036270441.1, WP_051195731.1, WP_084640396.1

Subsystem: Inorganic Ion Transport and Metabolism